IMP biosynthesis via de novo pathway in Treponema rectale

Class: Purine metabolism. Proteins placed by automatic annotation (unreviewed entries).

Sub-pathway: N(1)-(5-phospho-D-ribosyl)glycinamide from 5-phospho-alpha-D-ribose 1-diphosphate
Step 1 of 2: amidophosphoribosyltransferase (EC 2.4.2.14). Genes: purF (HNP77_002411, A0A840SKY4)
  5-phospho-beta-D-ribosylamine + L-glutamate + diphosphate = 5-phospho-alpha-D-ribose 1-diphosphate + L-glutamine + H2O [RHEA:14905]
Step 2 of 2: phosphoribosylamine--glycine ligase (EC 6.3.4.13). Genes: purD (HNP77_001201, A0A840SHG5)
  5-phospho-beta-D-ribosylamine + glycine + ATP = N(1)-(5-phospho-beta-D-ribosyl)glycinamide + ADP + phosphate + H(+) [RHEA:17453]

Sub-pathway: N(2)-formyl-N(1)-(5-phospho-D-ribosyl)glycinamide from N(1)-(5-phospho-D-ribosyl)glycinamide (10-formyl THF route)
Step 1 of 1: phosphoribosylglycinamide formyltransferase 1 (EC 2.1.2.2). Genes: purN (HNP77_001349, A0A840SE17)
  N(1)-(5-phospho-beta-D-ribosyl)glycinamide + (6R)-10-formyltetrahydrofolate = N(2)-formyl-N(1)-(5-phospho-beta-D-ribosyl)glycinamide + (6S)-5,6,7,8-tetrahydrofolate + H(+) [RHEA:15053]

Sub-pathway: 5-amino-1-(5-phospho-D-ribosyl)imidazole from N(2)-formyl-N(1)-(5-phospho-D-ribosyl)glycinamide
Step 2 of 2: phosphoribosylformylglycinamidine cyclo-ligase (EC 6.3.3.1). Genes: purM (HNP77_001627, A0A840SGG9)
  2-formamido-N(1)-(5-O-phospho-beta-D-ribosyl)acetamidine + ATP = 5-amino-1-(5-phospho-beta-D-ribosyl)imidazole + ADP + phosphate + H(+) [RHEA:23032]

Sub-pathway: 5-amino-1-(5-phospho-D-ribosyl)imidazole-4-carboxylate from 5-amino-1-(5-phospho-D-ribosyl)imidazole (N5-CAIR route)
Step 2 of 2: 5-(carboxyamino)imidazole ribonucleotide mutase (EC 5.4.99.18). Genes: purE (HNP77_002412, A0A840SKY7)
  5-carboxyamino-1-(5-phospho-D-ribosyl)imidazole + H(+) = 5-amino-1-(5-phospho-D-ribosyl)imidazole-4-carboxylate [RHEA:13193]

Sub-pathway: 5-amino-1-(5-phospho-D-ribosyl)imidazole-4-carboxamide from 5-amino-1-(5-phospho-D-ribosyl)imidazole-4-carboxylate
Step 1 of 2: phosphoribosylaminoimidazolesuccinocarboxamide synthase (EC 6.3.2.6). Genes: purC (HNP77_002416, A0A840SJF9)
  5-amino-1-(5-phospho-D-ribosyl)imidazole-4-carboxylate + L-aspartate + ATP = (2S)-2-[5-amino-1-(5-phospho-beta-D-ribosyl)imidazole-4-carboxamido]succinate + ADP + phosphate + 2 H(+) [RHEA:22628]
